MapMan bin: Lipid metabolism > lipid degradation > triacylglycerol lipase activities > diacyl-/triacylglycerol lipase activities > lipase (ATGL)
Species: Brassica oleracea
Database: MapMan bin assignment (PLAZA 5.0)
Identifier: 5.7.1.2.4
Parent bin: Lipid metabolism > lipid degradation > triacylglycerol lipase activities > diacyl-/triacylglycerol lipase activities

Genes assigned to this bin (2):
- BolC8t47898H
- BolC6t36417H
